Organism: Erysipelothrix larvae. Proteins placed by automatic annotation (unreviewed entries).

Sub-pathway: UMP from uracil
Step 1 of 1: uracil phosphoribosyltransferase (EC 2.4.2.9). Genes: upp (AOC36_11030, A0A109UHM8)
  UMP + diphosphate = 5-phospho-alpha-D-ribose 1-diphosphate + uracil [RHEA:13017]

Sub-pathway: UMP from uridine
Step 1 of 1: uridine/cytidine kinase (EC 2.7.1.48). Genes: udk (AOC36_06005, A0A0X8H013)
  uridine + ATP = UMP + ADP + H(+) [RHEA:16825]
  cytidine + ATP = CMP + ADP + H(+) [RHEA:24674]

Pathway: UMP biosynthesis via salvage pathway (pyrimidine metabolism) in Erysipelothrix larvae.
